Organism: Danio rerio

Ligands in cell-cell communication lists:
- H2-Ea-ps: listed by CellChatDB; MHC-II signalling; cell-cell contact; KEGG: mmu04514
- il16: listed by CellChatDB; IL16 signalling; secreted signaling; KEGG: mmu04060

Receptor: dicp3.3